GOSR2: predicted functional interactions
Reactome functional interaction network. Organism: Homo sapiens.

GOSR2 has a predicted functional interaction (classifier score) with BET1L (0.89), ERGIC3 (0.89), SFT2D3 (0.89), STX12 (0.94), STX16 (0.89), STX1A (0.93), STX4 (0.93), STX6 (0.92), STX7 (0.91), STX8 (0.91), USE1 (0.92), VAMP4 (0.92), VAMP5 (0.92).